Glycine, serine, alanine, and threonine metabolism in Comamonas testosteroni CNB 2
Subsystem of AGORA2 Comamonas testosteroni CNB 2, a genome-scale metabolic model of Comamonas testosteroni CNB 2, version 2.01. It holds 21 reactions and 36 genes.

1. aspartate kinase, irreversible
   L-aspartate + ATP => 4-Phospho-L-aspartate + ADP  (cytosol)
   Genes: 688245.4.1352.peg

2. aspartate-semialdehyde dehydrogenase, EC 1.2.1.11
   L-Aspartate 4-semialdehyde + Nicotinamide adenine dinucleotide phosphate + hydrogenphosphate <=> 4-Phospho-L-aspartate + proton + Nicotinamide adenine dinucleotide phosphate - reduced  (cytosol)
   Genes: 688245.4.1142_2.peg

3. Choline sulfate sulfohydrolase, EC 3.1.6.6
   Choline sulfate + Water => Choline + proton + sulfate  (cytosol)
   Genes: g.2973.peg.2557

4. choline dehydrogenase, EC 1.1.1.-, 1.1.1.1
   Choline + Nicotinamide adenine dinucleotide => betaine aldehyde + proton + Nicotinamide adenine dinucleotide - reduced  (cytosol)
   Genes: (g.2973.peg.3631 or g.2973.peg.502 or g.2973.peg.1622 or g.2973.peg.3701) or (g.2973.peg.2658 or g.2973.peg.895 or g.2973.peg.2121 or g.2973.peg.3940 or g.2973.peg.4604 or g.2973.peg.2324)

5. glycerate dehydrogenase, EC 1.1.1.29
   proton + 3-hydroxypyruvate + Nicotinamide adenine dinucleotide - reduced <=> D-glycerate + Nicotinamide adenine dinucleotide  (cytosol)
   Genes: g.2973.peg.318 or g.2973.peg.318 or g.2973.peg.318

6. Glycerate dehydrogenase (NADP), EC 1.1.1.79, 1.1.1.81
   proton + 3-hydroxypyruvate + Nicotinamide adenine dinucleotide phosphate - reduced <=> D-glycerate + Nicotinamide adenine dinucleotide phosphate  (cytosol)
   Genes: g.2973.peg.318 or g.2973.peg.318

7. homoserine dehydrogenase (NADH), EC 1.1.1.3
   L-homoserine + Nicotinamide adenine dinucleotide <=> L-Aspartate 4-semialdehyde + proton + Nicotinamide adenine dinucleotide - reduced  (cytosol)
   Genes: 688245.4.1162.peg

8. homoserine dehydrogenase (NADPH), EC 1.1.1.3
   L-homoserine + Nicotinamide adenine dinucleotide phosphate <=> L-Aspartate 4-semialdehyde + proton + Nicotinamide adenine dinucleotide phosphate - reduced  (cytosol)
   Genes: 688245.4.1162.peg

9. homoserine kinase, EC 2.7.1.39
   ATP + L-homoserine => ADP + proton + O-phosphonato-L-homoserine(2-)  (cytosol)
   Genes: 688245.4.1053_6.peg

10. Threonine Synthase, EC 4.2.3.1
   Water + O-phosphonato-L-homoserine(2-) => hydrogenphosphate + L-threonine  (cytosol)
   Genes: 688245.4.1164.peg

11. L-threonine dehydrogenase, EC 1.1.1.103
   Nicotinamide adenine dinucleotide + L-threonine => L-2-amino-3-oxobutanoic acid + proton + Nicotinamide adenine dinucleotide - reduced  (cytosol)
   Genes: 688245.4.3674.peg

12. L-Threonine Deaminase, EC 4.3.1.19
   L-threonine => 2-Oxobutanoate + Ammonium  (cytosol)
   Genes: 688245.4.167_1.peg or 688245.4.764_3.peg

13. 3-Phospho-D-glycerateNAD+ 2-oxidoreductase, EC 1.1.1.95
   3-Phospho-D-glycerate + Nicotinamide adenine dinucleotide <=> 3-phosphonatooxypyruvate(3-) + proton + Nicotinamide adenine dinucleotide - reduced  (cytosol)
   Genes: 688245.4.3040.peg or 688245.4.352.peg or 688245.4.379.peg or 688245.4.3965.peg or 688245.4.4416.peg or 688245.4.625.peg

14. Phosphoserine Transaminase, EC 2.6.1.52
   3-phosphonatooxypyruvate(3-) + L-glutamate => 2-Oxoglutarate + O-Phospho-L-serine  (cytosol)
   Genes: 688245.4.1581_2.peg

15. Phosphoserine Phosphatase (L-Serine), EC 3.1.3.3
   Water + O-Phospho-L-serine => hydrogenphosphate + L-serine  (cytosol)
   Genes: 688245.4.2131_4.peg or 688245.4.3843_4.peg

16. Glycine Hydroxymethyltransferase, Reversible, EC 2.1.2.1
   L-serine + 5,6,7,8-Tetrahydrofolate <=> Glycine + Water + 5,10-Methylenetetrahydrofolate  (cytosol)
   Genes: 688245.4.3446.peg

17. glycine-cleavage complex, EC 1.4.4.2
   Glycine + proton + Lipoylprotein => S-Aminomethyldihydrolipoylprotein + Carbon dioxide  (cytosol)
   Genes: g.2973.peg.1041

18. glycine cleavage complex, EC 2.1.2.10
   S-Aminomethyldihydrolipoylprotein + 5,6,7,8-Tetrahydrofolate => Dihydrolipolprotein + 5,10-Methylenetetrahydrofolate + Ammonium  (cytosol)
   Genes: (g.2973.peg.1874 and g.2973.peg.1316) or g.2973.peg.811

19. glycine-cleavage complex, EC 1.8.1.4
   Dihydrolipolprotein + Nicotinamide adenine dinucleotide => proton + Lipoylprotein + Nicotinamide adenine dinucleotide - reduced  (cytosol)
   Genes: (g.2973.peg.1041 and g.2973.peg.1316) or (unknown gene and g.2973.peg.1316 and unknown gene)

20. sarcosine oxidase, EC 1.5.3.1
   Water + O2 + Sarcosine => formaldehyde + Glycine + Hydrogen peroxide  (cytosol)
   Genes: unknown gene and g.2973.peg.4506

21. d_Serine deaminase, EC 4.3.1.18
   D-serine => Ammonium + Pyruvate  (cytosol)
   Genes: g.2973.peg.4747

Genes: 688245.4.1142_2.peg, 688245.4.1352.peg, g.2973.peg.3631, g.2973.peg.502, g.2973.peg.1622, g.2973.peg.3701, g.2973.peg.2658, g.2973.peg.895, g.2973.peg.2121, g.2973.peg.3940, g.2973.peg.4604, g.2973.peg.2324, g.2973.peg.2557, g.2973.peg.1041, g.2973.peg.1874, g.2973.peg.1316, g.2973.peg.811, 688245.4.3446.peg, g.2973.peg.318, 688245.4.1162.peg, 688245.4.1053_6.peg, 688245.4.3040.peg, 688245.4.352.peg, 688245.4.379.peg, 688245.4.3965.peg, 688245.4.4416.peg, 688245.4.625.peg, 688245.4.1581_2.peg, 688245.4.2131_4.peg, 688245.4.3843_4.peg, g.2973.peg.4506, g.2973.peg.4747, 688245.4.3674.peg, 688245.4.167_1.peg, 688245.4.764_3.peg, 688245.4.1164.peg